3',5'-cyclic AMP degradation in Phocoena sinus

Class: Purine metabolism. Proteins placed by automatic annotation (unreviewed entries).

Sub-pathway: AMP from 3',5'-cyclic AMP
Step 1 of 1: 3',5'-cyclic-AMP phosphodiesterase (EC 3.1.4.53). Genes: PDE4B (A0A8C9B5I4), PDE8B (A0A8C9BAR9), PDE4D (A0A8C9BDD1), PDE4C (A0A8C9DXR6), PDE4A (A0A8C9EAA9)
  3',5'-cyclic AMP + H2O = AMP + H(+) [RHEA:25277]

Not placed at a step:
Other members. Genes: PDE8A (A0A8C9AV79)
